Molybdopterin biosynthesis in Skermanella pratensis W17

Genome GCF_008843145.1 (Alphaproteobacteria); 12 of 12 orthologous groups present.

- ModA, ABC-type molybdate transport system, periplasmic component (COG0725): DPR14_RS25130 (WP_158047584.1, 271 aa)
- ModB, ABC-type molybdate transport system, permease component (COG4149): DPR14_RS25125 (WP_158047583.1, 229 aa)
- ModC, ABC-type molybdate transport system, ATPase component (COG4148): DPR14_RS25110 (WP_158047581.1, 369 aa)
- MoaA, GTP 3',8-cyclase MoaA (COG2896; EC 4.1.99.22): DPR14_RS07400 (WP_158044575.1, 348 aa)
- MoaC, Molybdenum cofactor biosynthesis enzyme MoaC (COG0315; EC 4.6.1.17): DPR14_RS12965 (WP_158045518.1, 161 aa)
- MoaE, Molybdopterin synthase catalytic subunit MoaE (COG0314; EC 2.8.1.12): DPR14_RS19570 (WP_158046647.1, 157 aa)
- MoaD, Molybdopterin synthase sulfur carrier subunit MoaD (COG1977; EC 2.8.1.12): DPR14_RS19565 (WP_158046646.1, 83 aa)
- MobA, Molybdopterin-guanine dinucleotide biosynthesis protein A (COG0746; EC 2.7.7.77): DPR14_RS01280 (WP_158043546.1, 212 aa)
- MobB, Molybdopterin-guanine dinucleotide biosynthesis adapter protein (COG1763): DPR14_RS07465 (WP_158044587.1, 175 aa)
- ThiF, Molybdopterin biosynthesis adenylyltransferase (COG0476; EC 2.7.7.80): DPR14_RS06525 (WP_158044422.1, 371 aa), DPR14_RS26980 (WP_158047902.1, 267 aa)
- MoeA, Molybdopterin Mo-transferase (COG0303; EC 2.10.1.1): DPR14_RS11180 (WP_158045202.1, 540 aa), DPR14_RS12960 (WP_158045517.1, 404 aa), DPR14_RS22150 (WP_158047077.1, 422 aa), DPR14_RS25135 (WP_192499156.1, 404 aa), DPR14_RS25145 (WP_158047587.1, 663 aa)
- MoaB, Molybdopterin adenylyltransferase MoaB/MogA (COG0521; EC 2.7.7.75): DPR14_RS08310 (WP_158044725.1, 182 aa)
